# Ubiquinone and other terpenoid-quinone biosynthesis - Opitutaceae bacterium TAV5
KEGG pathway obt00130
Organism: Opitutaceae bacterium TAV5 (Prokaryotes > Bacteria > Verrucomicrobiota > unclassified Opitutaceae)
Derived from the reference map by orthology, which does not show that the pathway is active here.
Class: Metabolism > Metabolism of cofactors and vitamins

Ubiquinone (UQ), also called coenzyme Q, and plastoquinone (PQ) are electron carriers in oxidative phosphorylation and photosynthesis, respectively. The quinoid nucleus of ubiquinone is derived from the shikimate pathway; 4-hydroxybenzoate is directly formed from chorismate in bacteria, while it can be formed from either chorismate or tyrosine in yeast. The following biosynthesis of terpenoid moiety involves reactions of prenylation, decarboxylation, and three hydroxylations alternating with three methylations. The order of these reactions are somewhat different between bacteria and yeast. Phylloquinone (vitamin K1), menaquinone (vitamin K2), and tocopherol (vitamin E) are fat-soluble vitamins. Phylloquinone is a compound present in all photosynthetic plants serving as a cofactor for photosystem I-mediated electron transport. Menaquinone is an obligatory component of the electron-transfer pathway in bacteria.

Menaquinone biosynthesis, chorismate (+ polyprenyl-PP) => menaquinol (module M00116, partly present)
(1) Chorismate <=> Isochorismate (R01717, EC 5.4.4.2). Catalysed by menaquinone-specific isochorismate synthase: OPIT5_19020.
(2) Isochorismate => 2-Succinyl-5-enolpyruvyl-6-hydroxy-3-cyclohexene-1-carboxylate. Isochorismate + 2-Oxoglutarate <=> 2-Succinyl-5-enolpyruvyl-6-hydroxy-3-cyclohexene-1-carboxylate + CO2 (R08165, EC 2.2.1.9). Catalysed by 2-succinyl-5-enolpyruvyl-6-hydroxy-3-cyclohexene-1-carboxylate synthase: OPIT5_30555.
(3) 2-Succinyl-5-enolpyruvyl-6-hydroxy-3-cyclohexene-1-carboxylate => (1R,6R)-6-Hydroxy-2-succinylcyclohexa-2,4-diene-1-carboxylate. Reaction R08166. No gene is listed for this step.
(4) (1R,6R)-6-Hydroxy-2-succinylcyclohexa-2,4-diene-1-carboxylate => 2-Succinylbenzoate. 2-Succinylbenzoate + H2O <=> (1R,6R)-6-Hydroxy-2-succinylcyclohexa-2,4-diene-1-carboxylate (R04031, EC 4.2.1.113). Catalysed by o-succinylbenzoate synthase: OPIT5_07770.
(5) 2-Succinylbenzoate => 2-Succinylbenzoyl-CoA. ATP + 2-Succinylbenzoate + CoA <=> AMP + Diphosphate + 2-Succinylbenzoyl-CoA (R04030, EC 6.2.1.26). Catalysed by o-succinylbenzoate---CoA ligase: OPIT5_02680.
(6) 2-Succinylbenzoyl-CoA <=> 1,4-Dihydroxy-2-naphthoyl-CoA. 2-Succinylbenzoyl-CoA <=> 1,4-Dihydroxy-2-naphthoyl-CoA + H2O (R07263, EC 4.1.3.36). Catalysed by naphthoate synthase: OPIT5_16600.
(7) 1,4-Dihydroxy-2-naphthoyl-CoA => 1,4-Dihydroxy-2-naphthoate. 1,4-Dihydroxy-2-naphthoyl-CoA + H2O <=> 1,4-Dihydroxy-2-naphthoate + CoA (R07262, EC 3.1.2.28). Catalysed by 1,4-dihydroxy-2-naphthoyl-CoA hydrolase: OPIT5_19865.
(8) 1,4-Dihydroxy-2-naphthoate + all-trans-Polyprenyl diphosphate => Demethylmenaquinol. all-trans-Polyprenyl diphosphate + 1,4-Dihydroxy-2-naphthoate <=> Demethylmenaquinol + Diphosphate + CO2 (R10757, EC 2.5.1.74). Catalysed by 1,4-dihydroxy-2-naphthoate polyprenyltransferase: OPIT5_19850.
(9) Demethylmenaquinol => Menaquinol. Demethylmenaquinol + S-Adenosyl-L-methionine <=> Menaquinol + S-Adenosyl-L-homocysteine (R09736, EC 2.1.1.163). Catalysed by demethylmenaquinone methyltransferase / 2-methoxy-6-polyprenyl-1,4-benzoquinol methylase: OPIT5_27535.

Further reactions
* 2-Methoxy-6-all-trans-polyprenyl-1,4-benzoquinol => 5-Methoxy-2-methyl-3-(all-trans-polyprenyl)benzene-1,4-diol. S-Adenosyl-L-methionine + 2-Methoxy-6-all-trans-polyprenyl-1,4-benzoquinol <=> S-Adenosyl-L-homocysteine + 5-Methoxy-2-methyl-3-(all-trans-polyprenyl)benzene-1,4-diol (R09737, EC 2.1.1.201). Catalysed by demethylmenaquinone methyltransferase / 2-methoxy-6-polyprenyl-1,4-benzoquinol methylase: OPIT5_27535.
* Phylloquinone => Phylloquinol. Phylloquinone + NADH + H+ <=> Phylloquinol + NAD+ (R03816, EC 1.6.5.2). Catalysed by NAD(P)H dehydrogenase (quinone): OPIT5_12705.
* Menaquinone => Menaquinol. Menaquinone + H+ + NADH <=> Menaquinol + NAD+ (R02964, EC 1.6.5.2). Catalysed by NAD(P)H dehydrogenase (quinone): OPIT5_12705.
* 2-Polyprenyl-6-methoxy-1,4-benzoquinone + S-Adenosyl-L-methionine <=> 2-Polyprenyl-3-methyl-6-methoxy-1,4-benzoquinone + S-Adenosyl-L-homocysteine (R08774). Catalysed by demethylmenaquinone methyltransferase / 2-methoxy-6-polyprenyl-1,4-benzoquinol methylase: OPIT5_27535.

Compounds on the reference map, across all species
L-Tyrosine; 4-Hydroxybenzoate; p-Coumaroyl-CoA; Chorismate; Geranyl diphosphate; Geranylgeranyl diphosphate; Ubiquinol; trans-Cinnamate; Homogentisate; 4-Coumarate; Menaquinone; Isochorismate; 3-(4-Hydroxyphenyl)pyruvate; Phylloquinone; alpha-Tocopherol; gamma-Tocopherol; 2-Succinylbenzoate; 4-Hydroxybenzoyl-CoA; 2-Succinylbenzoyl-CoA; Phylloquinol; 1,4-Dihydroxy-2-naphthoate; (R)-3-(4-Hydroxyphenyl)lactate; 4-(beta-D-Glucosyloxy)benzoate; all-trans-Nonaprenyl diphosphate; Phytyl diphosphate; 2-Polyprenylphenol; (1R,6R)-6-Hydroxy-2-succinylcyclohexa-2,4-diene-1-carboxylate; Menaquinol; all-trans-Polyprenyl diphosphate; 4-Hydroxy-3-polyprenylbenzoate; Vitamin K1 epoxide; Spirodilactone; Geranylhydroquinone; 2-Phytyl-1,4-naphthoquinone; delta-Tocopherol; beta-Tocopherol; alpha-Tocotrienol; beta-Tocotrienol; gamma-Tocotrienol; delta-Tocotrienol; 1,4-Dihydroxy-2-naphthoyl-CoA; 2-Methyl-6-phytylquinol; 2,3-Dimethyl-5-phytylquinol; 2-Succinyl-5-enolpyruvyl-6-hydroxy-3-cyclohexene-1-carboxylate; Plastoquinol-9; Futalosine; Dehypoxanthine futalosine; Cyclic dehypoxanthine futalosine; 1,4-Dihydroxy-6-naphthoate; Shikonin; 2-Polyprenyl-6-hydroxyphenol; 2-Polyprenyl-6-methoxyphenol; 3,4-Dihydroxy-5-polyprenylbenzoate; 3-Methoxy-4-hydroxy-5-polyprenylbenzoate; 2-Methyl-6-solanyl-1,4-benzoquinol; Geranyl-hydroxybenzoate; 3''-Hydroxy-geranylhydroquinone; Deoxyshikonin; Dihydroechinofuran; Dihydroshikonofuran; Demethylmenaquinol; 2-Methoxy-6-all-trans-polyprenyl-1,4-benzoquinol; 5-Methoxy-2-methyl-3-(all-trans-polyprenyl)benzene-1,4-diol; 2,3-Epoxymenaquinone; 6-Geranylgeranyl-2-methylbenzene-1,4-diol; 6-Geranylgeranyl-2,3-dimethylbenzene-1,4-diol; 3-[(1-Carboxyvinyl)oxy]benzoate; 6-Amino-6-deoxyfutalosine; Demethylphylloquinol; 3-Demethylubiquinol; 2-Carboxy-1,4-naphthoquinone

Related pathways
* Oxidative phosphorylation; Phenylalanine, tyrosine and tryptophan biosynthesis; Terpenoid backbone biosynthesis
